AGORA2 Bacteroides fragilis ERR2230137: Purine synthesis
Organism: Bacteroides fragilis ERR2230137
12 reactions and 12 genes.

- N6-(1,2-Dicarboxyethyl)-AMP <-> AMP + Fumarate in the cytosol. adenylsuccinate lyase (EC 4.3.2.2), encoded by ERR2230137.contigs.RAST.CDS.4573. Rhea 16856; KEGG R01083; MetaNetX MNXR95493.
- (S)-2-[5-Amino-1-(5-phospho-D-ribosyl)imidazole-4-carboxamido]succinate <-> 5-Amino-1-(5-Phospho-D-ribosyl)imidazole-4-carboxamide + Fumarate in the cytosol. adenylosuccinate lyase (EC 4.3.2.2), encoded by ERR2230137.contigs.RAST.CDS.4573. MetaNetX MNXR95494.
- 10-Formyltetrahydrofolate + 5-Amino-1-(5-Phospho-D-ribosyl)imidazole-4-carboxamide <-> 5-Formamido-1-(5-phospho-D-ribosyl)imidazole-4-carboxamide + 5,6,7,8-Tetrahydrofolate in the cytosol. Phosphoribosylaminoimidazolecarboxamide Formyltransferase (EC 2.1.2.3), encoded by (ERR2230137.contigs.RAST.CDS.1550 or ERR2230137.contigs.RAST.CDS.2953) and (ERR2230137.contigs.RAST.CDS.2953 or ERR2230137.contigs.RAST.CDS.1550). Rhea 22195; KEGG R04560; MetaNetX MNXR95639.
- H2O + IMP <-> 5-Formamido-1-(5-phospho-D-ribosyl)imidazole-4-carboxamide in the cytosol. IMP Cyclohydrolase (EC 2.1.2.3, 3.5.4.10), encoded by (ERR2230137.contigs.RAST.CDS.2953 or ERR2230137.contigs.RAST.CDS.1550) and (ERR2230137.contigs.RAST.CDS.1550 or ERR2230137.contigs.RAST.CDS.2953). Rhea 18448; KEGG R01127; MetaNetX MNXR100783.
- L-glutamine + H2O + 5-Phospho-alpha-D-ribose 1-diphosphate -> L-glutamate + Diphosphate + 5-Phospho-beta-D-ribosylamine in the cytosol. Glutamine Phosphoribosyldiphosphate Amidotransferase (EC 2.4.2.14), encoded by ERR2230137.contigs.RAST.CDS.4359 or ERR2230137.contigs.RAST.CDS.1515. Rhea 14908; KEGG R01072; MetaNetX MNXR100287.
- ATP + Glycine + 5-Phospho-beta-D-ribosylamine -> ADP + N1-(5-Phospho-D-ribosyl)glycinamide + H+ + phosphate in the cytosol. phosphoribosylglycinamide synthetase (EC 6.3.4.13), encoded by ERR2230137.contigs.RAST.CDS.198. MetaNetX MNXR69784.
- 10-Formyltetrahydrofolate + N1-(5-Phospho-D-ribosyl)glycinamide -> N2-Formyl-N1-(5-phospho-D-ribosyl)glycinamide + H+ + 5,6,7,8-Tetrahydrofolate in the cytosol. phosphoribosylglycinamide formyltransferase, irreversible (EC 2.1.2.2), encoded by ERR2230137.contigs.RAST.CDS.4709. MetaNetX MNXR2551.
- ATP + N2-Formyl-N1-(5-phospho-D-ribosyl)glycinamide + L-glutamine + H2O -> ADP + 2-(Formamido)-N1-(5-phospho-D-ribosyl)acetamidine + L-glutamate + H+ + phosphate in the cytosol. Phosphoribosylformylglycinamidine Synthase (EC 6.3.5.3), encoded by unknown gene and ERR2230137.contigs.RAST.CDS.2624 and ERR2230137.contigs.RAST.CDS.2624. MetaNetX MNXR103165.
- ATP + 2-(Formamido)-N1-(5-phospho-D-ribosyl)acetamidine -> ADP + 5-amino-1-(5-phospho-D-ribosyl)imidazole + 2 H+ + phosphate in the cytosol. phosphoribosylaminoimidazole synthase (EC 6.3.3.1), encoded by ERR2230137.contigs.RAST.CDS.3796. MetaNetX MNXR103157.
- 5-amino-1-(5-phospho-D-ribosyl)imidazole + ATP + Bicarbonate -> 5-amino-1-(5-phospho-D-ribosyl)imidazole-4-carboxylate + ADP + H+ + phosphate in the cytosol. Phosphoribosylaminoimidazole carboxylase (EC 4.1.1.21), encoded by ERR2230137.contigs.RAST.CDS.2228 and unknown gene. MetaNetX MNXR79878.
- 5-amino-1-(5-phospho-D-ribosyl)imidazole-4-carboxylate + L-aspartate + ATP -> (S)-2-[5-Amino-1-(5-phospho-D-ribosyl)imidazole-4-carboxamido]succinate + ADP + H+ + phosphate in the cytosol. phosphoribosylaminoimidazolesuccinocarboxamide synthase (EC 6.3.2.6), encoded by ERR2230137.contigs.RAST.CDS.3789. MetaNetX MNXR103158.
- ATP + Formate + N1-(5-Phospho-D-ribosyl)glycinamide -> ADP + N2-Formyl-N1-(5-phospho-D-ribosyl)glycinamide + H+ + phosphate in the cytosol. GAR transformylase-T (EC 2.1.2.-), encoded by ERR2230137.contigs.RAST.CDS.4001. MetaNetX MNXR2552.

Genes: ERR2230137.contigs.RAST.CDS.4573, ERR2230137.contigs.RAST.CDS.1550, ERR2230137.contigs.RAST.CDS.2953, ERR2230137.contigs.RAST.CDS.2228, ERR2230137.contigs.RAST.CDS.4709, ERR2230137.contigs.RAST.CDS.4001, ERR2230137.contigs.RAST.CDS.4359, ERR2230137.contigs.RAST.CDS.1515, ERR2230137.contigs.RAST.CDS.198, ERR2230137.contigs.RAST.CDS.3796, ERR2230137.contigs.RAST.CDS.3789, ERR2230137.contigs.RAST.CDS.2624